Pathway: Thiamine metabolism - Pauljensenia hongkongensis
KEGG pathway phon00730
Organism: Pauljensenia hongkongensis (Prokaryotes > Bacteria > Actinomycetota > Pauljensenia)
Genes are placed on KEGG's reference pathway by orthology. The organism may not use every step.
Only part of this genome's gene assignments is listed here.
Class: Metabolism > Metabolism of cofactors and vitamins

## Reactions
Thiamin monophosphate => Thiamin diphosphate. ATP + Thiamin monophosphate <=> ADP + Thiamin diphosphate (R00617, EC 2.7.4.16). Catalysed by thiamine-monophosphate kinase: BH719_01845.
